Coenzyme A biosynthesis in Pyrolobus fumarii 1A

Class: Cofactor biosynthesis. Proteins placed by automatic annotation (unreviewed entries).

Sub-pathway: CoA from (R)-pantothenate
Step 3 of 5: phosphopantothenoylcysteine decarboxylase (EC 4.1.1.36); phosphopantothenate--cysteine ligase (CTP) (EC 6.3.2.5). Genes: coaBC (Pyrfu_0275, G0EFA4)
  N-[(R)-4-phosphopantothenoyl]-L-cysteine + H(+) = (R)-4'-phosphopantetheine + CO2 [RHEA:16793]
  (R)-4'-phosphopantothenate + L-cysteine + CTP = N-[(R)-4-phosphopantothenoyl]-L-cysteine + CMP + diphosphate + H(+) [RHEA:19397]

Not placed at a step:
Member: 3-methyl-2-oxobutanoate hydroxymethyltransferase (EC 2.1.2.11). Genes: panB (Pyrfu_0292, G0EFC1)
  (6R)-5,10-methylene-5,6,7,8-tetrahydrofolate + 3-methyl-2-oxobutanoate + H2O = 2-dehydropantoate + (6S)-5,6,7,8-tetrahydrofolate [RHEA:11824]
Member: 2-dehydropantoate 2-reductase (EC 1.1.1.169). Genes: Pyrfu_1366 (G0EGS6)
  (R)-pantoate + NADP(+) = 2-dehydropantoate + NADPH + H(+) [RHEA:16233]
  (R)-pantoate + NAD(+) = 2-dehydropantoate + NADH + H(+) [RHEA:61292]
Member: 4-phosphopantoate--beta-alanine ligase (EC 6.3.2.36). Genes: Pyrfu_1592 (G0EC79)
  (R)-4-phosphopantoate + beta-alanine + ATP = (R)-4'-phosphopantothenate + AMP + diphosphate + H(+) [RHEA:27930]
Member: pantoate kinase (EC 2.7.1.169). Genes: Pyrfu_0274 (G0EFA3)
  (R)-pantoate + ATP = (R)-4-phosphopantoate + ADP + H(+) [RHEA:28246]
Member: GTP-dependent dephospho-CoA kinase (EC 2.7.1.237). Genes: Pyrfu_0254 (G0EF83)
  3'-dephospho-CoA + GTP = GDP + CoA + H(+) [RHEA:61156]
